# Phosphotransferase system (PTS) - Helicovermis profundi
KEGG pathway hprf02060
Organism: Helicovermis profundi (Prokaryotes > Bacteria > Clostridia > Helicovermis)
Derived from the reference map by orthology, which does not show that the pathway is active here.
Class: Environmental Information Processing > Membrane transport

## Interactions and regulation (reference wiring, genes placed by orthology)
* Key: -> activation, -| inhibition, => induced expression, =| repressed expression, --- binding, -+- dissociation, ..> indirect effect, -/- lost interaction, ... state change.
* ptsP_1/ptsP_2 -> HLPR_14030 [ptsH]/HLPR_20710 [ptsH] (phosphorylation)
* HLPR_14030 [ptsH]/HLPR_20710 [ptsH] -> nagE; the complex of HLPR_20690 [celB] + HLPR_20700 [celA] + licA; HLPR_22150 [gatC] (phosphorylation)
* nagE is linked to N-Acetyl-D-glucosamine 6-phosphate (relation type not given)
* HLPR_22150 [gatC] is linked to Galactitol 1-phosphate (relation type not given)
* The complex of HLPR_20690 [celB] + HLPR_20700 [celA] + licA is linked to N,N'-Diacetylchitobiose 6'-phosphate/6-Phospho-beta-D-glucosyl-(1,4)-D-glucose (relation type not given)
* N-Acetyl-D-glucosamine is linked to nagE (relation type not given)
* Galactitol is linked to HLPR_22150 [gatC] (relation type not given)
* Cellobiose/Chitobiose is linked to the complex of HLPR_20690 [celB] + HLPR_20700 [celA] + licA (relation type not given)

## Genes
* ptsP_1 (HLPR_14020): phosphoenolpyruvate--protein phosphotransferase [K08483; EC 2.7.3.9]
* ptsP_2 (HLPR_20640): phosphoenolpyruvate--protein phosphotransferase [K08483; EC 2.7.3.9]
* HLPR_14030: HPr family phosphocarrier protein [K02784]
* HLPR_20710: phosphocarrier protein HPr [K02784]
* nagE (HLPR_14070): N-acetylglucosamine-specific PTS transporter subunit IIBC [K02804; EC 2.7.1.193]
* licA (HLPR_20680): PTS lichenan transporter subunit IIA [K02759; EC 2.7.1.196, 2.7.1.205]
* HLPR_20700: lactose/cellobiose PTS transporter subunit IIB [K02760; EC 2.7.1.196, 2.7.1.205]
* HLPR_20690: PTS sugar transporter subunit IIC [K02761]
* HLPR_22150: PTS galactitol transporter subunit IIC [K02775]
